Cellular respiration > tricarboxylic acid cycle > mitochondrial NAD-dependent malic enzyme
Physcomitrium patens, MapMan bin assignment (PLAZA 5.0)

Identifier: 2.3.9
Parent bin: Cellular respiration > tricarboxylic acid cycle

Genes assigned to this bin (1):
- LOC112288778 (NAD-dependent malic enzyme, mitochondrial)
